Pentose phosphate pathway in Planctomyces SH-PL14

Genome GCF_001610835.1 (Planctomycetota); 7 of 8 orthologous groups present.

- Zwf, Glucose-6-phosphate dehydrogenase (COG0364; EC 1.1.1.49): VT03_RS19080 (WP_075094454.1, 531 aa)
- Pgl, 6-phosphogluconolactonase (COG0363; EC 3.1.1.31): VT03_RS24270 (WP_075095398.1, 316 aa)
- Gnd, 6-phosphogluconate dehydrogenase (COG0362; EC 1.1.1.44): VT03_RS08015 (WP_075092508.1, 489 aa)
- Rpe, Ribulose-5-phosphate 3-epimerase (COG0036; EC 5.1.3.1): VT03_RS29625 (WP_075096343.1, 234 aa)
- RpiB, Ribose 5-phosphate isomerase B (COG0698; EC 5.3.1.6): VT03_RS27115 (WP_075095905.1, 153 aa), VT03_RS28160 (WP_075096091.1, 162 aa)
- TktA, Transketolase (COG0021; EC 2.2.1.1): VT03_RS15940 (WP_075093890.1, 692 aa)
- TalB, Transaldolase (COG0176; EC 2.2.1.2): VT03_RS17155 (WP_075094113.1, 360 aa)
Not found in this genome: RpiA (COG0120)
